Cell cycle organisation > DNA replication > maturation > flap structure-specific endonuclease (FEN1)
Oryza alta, MapMan bin assignment (PLAZA 5.0)

Identifier: 13.2.4.2
Parent bin: Cell cycle organisation > DNA replication > maturation

Genes assigned to this bin (5):
GWHGAZTO027477, GWHGAZTO035946, GWHGAZTO077358, GWHGAZTO077359, GWHGAZTO084887
